A KEGG organism pathway
Organism: Acetobacter tropicalis (Prokaryotes > Bacteria > Alphaproteobacteria > Acetobacter)
Derived from the reference map by orthology, which does not show that the pathway is active here.

[Genes]
* CIW82_01870: D-alanyl-D-alanine dipeptidase [K08641; EC 3.4.13.22]
* CIW82_09275: D-alanine--D-alanine ligase [K01921; EC 6.3.2.4]
* alr (CIW82_05900): alanine racemase [K01775; EC 5.1.1.1]
* alr (CIW82_17305): alanine racemase [K01775; EC 5.1.1.1]
* CIW82_09310: UDP-N-acetylmuramoyl-tripeptide--D-alanyl-D-alanine ligase [K01929; EC 6.3.2.10]
* CIW82_09305: phospho-N-acetylmuramoyl-pentapeptide-transferase [K01000; EC 2.7.8.13]
* murG (CIW82_09290): undecaprenyldiphospho-muramoylpentapeptide beta-N-acetylglucosaminyltransferase [K02563; EC 2.4.1.227]

This pathway is Vancomycin resistance - Acetobacter tropicalis.
KEGG pathway ato01502
Class: Human Diseases > Drug resistance: antimicrobial
